Organism: Sus scrofa

Inferred computationally, by protein orthology, from the curated human pathway; names of forms and residue numbers follow that pathway's proteins.

Steps (the source gives no order):

Reaction 1: RISC binds inexactly matching target RNAs
Inputs: RISC + TNRC6 (GW182) + RNA (inexact match)
Outputs: TNRC6:RISC:Target RNA (inexact match)
Compartment: cytosol
Where:
  RISC = any of Endonucleolytic RISC, Nonendonucleolytic RISC
  Endonucleolytic RISC = any of AGO2:miRNA, AGO2:siRNA
  AGO2:miRNA = complex of AGO2, Ghost homologue of miRNA
  AGO2:siRNA = complex of AGO2, siRNA
  Nonendonucleolytic RISC = any of AGO1:miRNA, AGO1:siRNA
  AGO1:miRNA = complex of AGO3 (AGO1), Ghost homologue of miRNA
  AGO1:siRNA = complex of AGO3 (AGO1), siRNA
  TNRC6 (GW182) = any of TNRC6A, TNRC6B, TNRC6C
  TNRC6:RISC:Target RNA (inexact match) = complex of RISC, TNRC6 (GW182), RNA (inexact match)
Evidence (PubMed): 17632058, 26140367, 17128271, 16284623, 16289642, 24043833, 15014042, 19398495, 18461144, 28781232, 25568082, 19470757, 19383768, 25359968, 18978028
Follows, from another pathway: Removal of miRNA passenger strand; C3PO hydrolyzes cleaved passenger strand

Reaction 2: Endonucleolytic RISC hydrolyzes target RNAs
Inputs: RNA (exact match)
Outputs: 2 Cleaved RNA with 5' Phosphate and 3' Hydroxyl
Compartment: cytosol
Enzyme or catalyst: Endonucleolytic RISC, RNA endonuclease activity (active unit: AGO2)
Evidence (PubMed): 15800637, 15260970, 15284456, 12154197, 17632058, 26140367, 19470757, 16289642, 18978028
Follows, from another pathway: C3PO hydrolyzes cleaved passenger strand

Reaction 3: Nonendonucleolytic RISC binds exactly matching target RNAs
Inputs: RNA (exact match) + TNRC6 (GW182) + Nonendonucleolytic RISC
Outputs: TNRC6:Nonendonucleolytic RISC:Target RNA (exact match)
Compartment: cytosol
Where:
  TNRC6:Nonendonucleolytic RISC:Target RNA (exact match) = complex of RNA (exact match), TNRC6 (GW182), Nonendonucleolytic RISC
Evidence (PubMed): 17632058, 17128271, 16284623, 16289642
Follows, from another pathway: Dicer cleaves double-stranded RNA to yield double-stranded siRNA

Genes (5): AGO1, AGO2, TNRC6A, TNRC6B, TNRC6C

These steps make up the pathway: Post-transcriptional silencing by small RNAs
Reactome R-SSC-426496; GO: regulatory ncRNA-mediated post-transcriptional gene silencing (GO:0035194)

Parent pathway: Gene Silencing by RNA

Evidence (PubMed): 15260970, 18692607, 17197185, 17632058, 17128271, 17560368, 19477631, 19174539, 15284456, 12154197, 26077373, 19239886, 16510870, 19412884, 19330724